Organism: Pseudochrobactrum asaccharolyticum. Proteins placed by automatic annotation (unreviewed entries).

Sub-pathway: dinitrogen from nitrate
Step 4 of 4: nitrous-oxide reductase (EC 1.7.2.4). Genes: nosZ (DFR47_103390, A0A366E0D4)
  N2 + 2 Fe(III)-[cytochrome c] + H2O = nitrous oxide + 2 Fe(II)-[cytochrome c] + 2 H(+) [RHEA:43108]

Pathway: nitrate reduction (denitrification) (nitrogen metabolism) in Pseudochrobactrum asaccharolyticum.
